One subsystem of EMBL GEMs Rhodospirillum rubrum ATCC 11170, a genome-scale metabolic model of Rhodospirillum rubrum ATCC 11170: 54 reactions and 70 genes.
The model file names no subsystems; reactions are grouped by the subsystem or pathway that their identifiers have in BiGG, VMH, KEGG or MetaCyc, so a group may be only a fragment of its pathway.

1. 2 Phosphoglycolate transport inout via proton symport
   H+ [extracellular space] + 2-Phosphoglycolate [extracellular space] <=> 2-Phosphoglycolate [cytosol] + H+ [cytosol]

2. 4-hydroxy-L-threonine transport
   4-Hydroxy-L-threonine [extracellular space] <=> 4-Hydroxy-L-threonine [periplasm]
   Genes: YP_427714.1

3. 5 Methylthio D ribose transport inout via proton symport
   5-Methylthio-D-ribose [extracellular space] + H+ [extracellular space] <=> 5-Methylthio-D-ribose [cytosol] + H+ [cytosol]

4. L-alanine transport via ABC system
   ATP [cytosol] + H2O [cytosol] + L-Alanine [extracellular space] => ADP [cytosol] + L-Alanine [cytosol] + H+ [cytosol] + Phosphate [cytosol]
   Genes: (YP_426835.1 and YP_426836.1 and YP_426837.1 and YP_426838.1 and YP_427258.1) or (YP_426835.1 and YP_428805.1 and YP_428807.1 and YP_428808.1 and YP_428809.1)

5. L-aspartate transport via ABC system, EC 3.6.3.21
   ATP [cytosol] + H2O [cytosol] + L-Aspartate [extracellular space] => ADP [cytosol] + L-Aspartate [cytosol] + H+ [cytosol] + Phosphate [cytosol]
   Genes: YP_427174.1 and YP_427175.1 and YP_427176.1 and YP_427177.1

6. Beta Alanine transport in via proton symport
   Beta-Alanine [extracellular space] + H+ [extracellular space] => Beta-Alanine [cytosol] + H+ [cytosol]

7. Cadmium transport out via ABC system, EC 3.6.3.46
   ATP [cytosol] + Cadmium [cytosol] + H2O [cytosol] => ADP [cytosol] + H+ [cytosol] + Phosphate [cytosol] + Cadmium [extracellular space]
   Genes: YP_427880.1

8. Cadminum transport out via antiport
   Cadmium [cytosol] + H+ [extracellular space] + Potassium [extracellular space] => H+ [cytosol] + Potassium [cytosol] + Cadmium [extracellular space]
   Genes: YP_426785.1

9. Choline transport via ABC system
   ATP [cytosol] + H2O [cytosol] + Choline [extracellular space] => ADP [cytosol] + Choline [cytosol] + H+ [cytosol] + Phosphate [cytosol]
   Genes: YP_427469.1 and YP_427470.1 and YP_427471.1 and YP_427472.1

10. Citrate transport in via Ni complex
   Citrate [extracellular space] + H+ [extracellular space] + Nickel [extracellular space] => Citrate [cytosol] + H+ [cytosol] + Nickel [cytosol]

11. Citrate transport in via Ca complex
   Calcium [extracellular space] + Citrate [extracellular space] + H+ [extracellular space] => Calcium [cytosol] + Citrate [cytosol] + H+ [cytosol]
   Genes: YP_426563.1

12. Chromate transport out via proton antiport
   H+ [extracellular space] + Chromate [cytosol] => H+ [cytosol] + Chromate [extracellular space]
   Genes: YP_426297.1

13. Diacetyl transport out via proton antiport
   H+ [extracellular space] + Diacetyl [cytosol] => H+ [cytosol] + Diacetyl [extracellular space]

14. Dextrin transport in via proton symport
   H+ [extracellular space] + Dextrin [extracellular space] => H+ [cytosol] + Dextrin [cytosol]

15. 1-deoxy-d-xyluose transport
   1-deoxy-D-xylulose [extracellular space] <=> 1-deoxy-D-xylulose [periplasm]
   Genes: YP_427714.1

16. Ethanolamine transport inout via proton symport
   Ethanolamine [extracellular space] + H+ [extracellular space] => Ethanolamine [cytosol] + H+ [cytosol]
   Genes: YP_426118.1

17. Iron (II) transport via ABC system
   ATP [cytosol] + H2O [cytosol] + Fe2+ [extracellular space] => ADP [cytosol] + Fe2+ [cytosol] + H+ [cytosol] + Phosphate [cytosol]
   Genes: YP_426328.1 or YP_427557.1 or (YP_427426.1 and YP_427427.1)

18. Iron (III) transport via ABC system, EC 3.6.3.30
   ATP [cytosol] + H2O [cytosol] + Fe3+ [extracellular space] => ADP [cytosol] + Fe3+ [cytosol] + H+ [cytosol] + Phosphate [cytosol]
   Genes: YP_427426.1 and YP_427427.1

19. Ferric iron uptake, plasma membrane
   Fe3+ [extracellular space] => Fe3+ [cytosol]
   Genes: YP_427683.1 and YP_427684.1 and YP_427893.1

20. Formate transport in via proton symport
   Formate [extracellular space] + H+ [extracellular space] => Formate [cytosol] + H+ [cytosol]
   Genes: YP_425403.1

21. D-fructose transport via PEP:Pyr PTS
   Phosphoenolpyruvate [cytosol] + D-Fructose [extracellular space] => D-Fructose 1-phosphate [cytosol] + Pyruvate [cytosol]
   Genes: YP_425101.1 or (YP_427057.1 and YP_427059.1)

22. Galactitol transport via PEP:Pyr PTS
   Phosphoenolpyruvate [cytosol] + Galactitol [extracellular space] => Galactitol 1-phosphate [cytosol] + Pyruvate [cytosol]

23. L-glutamate transport via ABC system, EC 3.6.3.21
   ATP [cytosol] + H2O [cytosol] + L-Glutamate [extracellular space] => ADP [cytosol] + L-Glutamate [cytosol] + H+ [cytosol] + Phosphate [cytosol]
   Genes: YP_427174.1 and YP_427175.1 and YP_427176.1 and YP_427177.1

24. Glycine transport via ABC system
   ATP [cytosol] + H2O [cytosol] + Glycine [periplasm] => ADP [cytosol] + Glycine [cytosol] + H+ [cytosol] + Phosphate [cytosol]
   Genes: (YP_426089.1 and YP_426090.1 and YP_426091.1 and YP_426092.1) or (YP_428494.1 and YP_428495.1 and YP_428496.1 and YP_428497.1 and YP_428498.1)

25. Glycine betaine transport via ABC system
   ATP [cytosol] + H2O [cytosol] + Glycine betaine [extracellular space] => ADP [cytosol] + Glycine betaine [cytosol] + H+ [cytosol] + Phosphate [cytosol]
   Genes: YP_427469.1 and YP_427470.1 and YP_427471.1 and YP_427472.1

26. Glycine betaine transport via proton symport, reversible
   Glycine betaine [extracellular space] + H+ [extracellular space] <=> Glycine betaine [cytosol] + H+ [cytosol]

27. Hexadecanoate transport via proton symport
   H+ [periplasm] + Hexadecanoate (n-C16:0) [periplasm] => H+ [cytosol] + Hexadecanoate (n-C16:0) [cytosol]
   Genes: YP_426401.1 or YP_428727.1

28. Mercury transport
   Hg2+ [extracellular space] <=> Hg2+ [cytosol]

29. L-isoleucine transport via ABC system
   ATP [cytosol] + H2O [cytosol] + L-Isoleucine [extracellular space] => ADP [cytosol] + H+ [cytosol] + L-Isoleucine [cytosol] + Phosphate [cytosol]
   Genes: (YP_426835.1 and YP_426836.1 and YP_426837.1 and YP_426838.1 and YP_427258.1) or (YP_426835.1 and YP_428805.1 and YP_428807.1 and YP_428808.1 and YP_428809.1)

30. Potassium ABC transporter, EC 3.6.3.12
   ATP [cytosol] + H2O [cytosol] + Potassium [extracellular space] => ADP [cytosol] + H+ [cytosol] + Potassium [cytosol] + Phosphate [cytosol]
   Genes: YP_426243.1 and YP_426244.1 and YP_426245.1

31. L-leucine transport via ABC system
   ATP [cytosol] + H2O [cytosol] + L-Leucine [extracellular space] => ADP [cytosol] + H+ [cytosol] + L-Leucine [cytosol] + Phosphate [cytosol]
   Genes: (YP_426835.1 and YP_426836.1 and YP_426837.1 and YP_426838.1 and YP_427258.1) or (YP_426835.1 and YP_428805.1 and YP_428807.1 and YP_428808.1 and YP_428809.1)

32. Maltotriose transport via ABC system, EC 3.6.3
   ATP [cytosol] + H2O [cytosol] + Maltotriose [extracellular space] => ADP [cytosol] + H+ [cytosol] + Maltotriose [cytosol] + Phosphate [cytosol]

33. L-methionine transport via ABC system
   ATP [cytosol] + H2O [cytosol] + L-Methionine [extracellular space] => ADP [cytosol] + H+ [cytosol] + L-Methionine [cytosol] + Phosphate [cytosol]
   Genes: YP_425879.1 and YP_427504.1 and YP_427505.1

34. Magnesium transport in/out via permease (no H+)
   Magnesium [extracellular space] => Magnesium [cytosol]
   Genes: YP_425806.1 or YP_427082.1

35. Ammonia ireversible transport (periplasm)
   H+ [periplasm] + Ammonium [periplasm] => H+ [cytosol] + Ammonium [cytosol]
   Genes: YP_425645.1

36. O-antigen unit (O5) translocase
   H+ [periplasm] + Undecaprenyl diphosphate galactose-rhamnose-mannose-abequose-acetyl [cytosol] => H+ [cytosol] + Undecaprenyl diphosphate galactose-rhamnose-mannose-abequose-acetyl [periplasm]

37. O-antigen unit (O5) translocase
   Undecaprenyl diphosphate galactose-rhamnose-mannose-abequose-acetyl [periplasm] => Undecaprenyl diphosphate galactose-rhamnose-mannose-abequose-acetyl [extracellular space]

38. Octadecanoate transport via proton symport
   H+ [periplasm] + Octadecanoate (n-C18:0) [periplasm] => H+ [cytosol] + Octadecanoate (n-C18:0) [cytosol]
   Genes: YP_425147.1

39. Octadecenoate transport via proton symport
   H+ [periplasm] + Octadecenoate (n-C18:1) [periplasm] => H+ [cytosol] + Octadecenoate (n-C18:1) [cytosol]
   Genes: YP_425147.1

40. Phosphate transport via ABC system, EC 3.6.3.27
   ATP [cytosol] + H2O [cytosol] + Phosphate [extracellular space] => ADP [cytosol] + H+ [cytosol] + 2 Phosphate [cytosol]
   Genes: YP_425692.1

41. Phosphate transport in/out via three Na+ symporter
   3 Sodium [extracellular space] + Phosphate [extracellular space] => 3 Sodium [cytosol] + Phosphate [cytosol]
   Genes: YP_426958.1

42. L-proline transport via ABC system
   ATP [cytosol] + H2O [cytosol] + L-Proline [extracellular space] => ADP [cytosol] + H+ [cytosol] + Phosphate [cytosol] + L-Proline [cytosol]
   Genes: YP_427562.1 and YP_427563.1 and YP_427564.1

43. Putrescine transport via ABC system, EC 3.6.3.31
   ATP [cytosol] + H2O [cytosol] + Putrescine [extracellular space] => ADP [cytosol] + H+ [cytosol] + Phosphate [cytosol] + Putrescine [cytosol]
   Genes: YP_426103.1 and YP_426104.1 and YP_426105.1 and YP_426106.1

44. L-serine transport via ABC system (periplasm)
   ATP [cytosol] + H2O [cytosol] + L-Serine [periplasm] => ADP [cytosol] + H+ [cytosol] + Phosphate [cytosol] + L-Serine [cytosol]
   Genes: YP_428494.1 and YP_428495.1 and YP_428496.1 and YP_428497.1 and YP_428498.1

45. SKMt2
   H+ [extracellular space] + Shikimate [extracellular space] <=> H+ [cytosol] + Shikimate [cytosol]
   Genes: YP_428241.1

46. Sulfate transport in via proton symport
   H+ [extracellular space] + Sulfate [extracellular space] => H+ [cytosol] + Sulfate [cytosol]
   Genes: YP_425256.1

47. Sulfur diffusion
   Sulfur [extracellular space] <=> Sulfur [cytosol]
   Genes: none (spontaneous)

48. Urate permease
   H+ [extracellular space] + Urate [extracellular space] <=> H+ [cytosol] + Urate [cytosol]

49. L-valine transport via ABC system
   ATP [cytosol] + H2O [cytosol] + L-Valine [extracellular space] => ADP [cytosol] + H+ [cytosol] + Phosphate [cytosol] + L-Valine [cytosol]
   Genes: (YP_426835.1 and YP_426836.1 and YP_426837.1 and YP_426838.1 and YP_427258.1) or (YP_426835.1 and YP_428805.1 and YP_428807.1 and YP_428808.1 and YP_428809.1)

50. D-xylose transport via ABC system
   ATP [cytosol] + H2O [cytosol] + D-Xylose [extracellular space] => ADP [cytosol] + H+ [cytosol] + Phosphate [cytosol] + D-Xylose [cytosol]
   Genes: YP_426451.1 and YP_426453.1 and YP_427388.1

51. Citrate transport in via Zn complex
   Citrate [extracellular space] + H+ [extracellular space] + Zinc [extracellular space] => Citrate [cytosol] + H+ [cytosol] + Zinc [cytosol]

52. Zinc transport out via antiport
   Zinc [cytosol] + H+ [extracellular space] + Potassium [extracellular space] => H+ [cytosol] + Potassium [cytosol] + Zinc [extracellular space]
   Genes: YP_426785.1

53. Copper transport via ABC system, EC 3.6.3.4
   ATP [cytosol] + H2O [cytosol] + Cu2+ [extracellular space] => ADP [cytosol] + Cu2+ [cytosol] + H+ [cytosol] + Phosphate [cytosol]

54. Copper export via ATPase, EC 3.6.3.4
   ATP [cytosol] + Cu2+ [cytosol] + H2O [cytosol] => ADP [cytosol] + H+ [cytosol] + Phosphate [cytosol] + Cu2+ [extracellular space]
   Genes: YP_426981.1

Genes: YP_427714.1, YP_426835.1, YP_426836.1, YP_426837.1, YP_426838.1, YP_427258.1, YP_428805.1, YP_428807.1, YP_428808.1, YP_428809.1, YP_427174.1, YP_427175.1, YP_427176.1, YP_427177.1, YP_427880.1, YP_426785.1, YP_427469.1, YP_427470.1, YP_427471.1, YP_427472.1, YP_426563.1, YP_426297.1, YP_426981.1, YP_426118.1, YP_426328.1, YP_427557.1, YP_427426.1, YP_427427.1, YP_427683.1, YP_427684.1, YP_427893.1, YP_425403.1, YP_425101.1, YP_427057.1, YP_427059.1, YP_426089.1, YP_426090.1, YP_426091.1, YP_426092.1, YP_428494.1, YP_428495.1, YP_428496.1, YP_428497.1, YP_428498.1, YP_426401.1, YP_428727.1, YP_426243.1, YP_426244.1, YP_426245.1, YP_425879.1, YP_427504.1, YP_427505.1, YP_425806.1, YP_427082.1, YP_425645.1, YP_425147.1, YP_425692.1, YP_426958.1, YP_427562.1, YP_427563.1, YP_427564.1, YP_426103.1, YP_426104.1, YP_426105.1, YP_426106.1, YP_428241.1, YP_425256.1, YP_426451.1, YP_426453.1, YP_427388.1

Subsystem: Transport